Ergot alkaloid biosynthesis in Lachnellula occidentalis

Class: Alkaloid biosynthesis. Proteins placed by automatic annotation (unreviewed entries).

Other members. Genes: easG (LOCC1_G004040, A0A8H8S3I0)
